One subsystem of Path2Models BMID000000141541, a genome-scale metabolic model of Drosophila willistoni: 3 reactions and 1 gene.
The model assigns no subsystems; reactions are grouped by the KEGG pathway of their KEGG reaction, so a group may be only a fragment of its pathway. Arrows are two-way because the pipeline did not curate directions.

1. L-Valine:2-oxoglutarate aminotransferase, EC 2.6.1.42, 2.6.1.6
   3-methyl-2-oxobutanoate + L-glutamate <-> L-valine zwitterion + 2-oxoglutarate  (intracellular)
   Genes: Bcat [Dwil_GK25289]

2. L-Isoleucine:2-oxoglutarate aminotransferase, EC 2.6.1.42, 2.6.1.67
   2-oxoglutarate + L-isoleucine zwitterion <-> (S)-3-methyl-2-oxovalerate + L-glutamate  (intracellular)
   Genes: Bcat [Dwil_GK25289]

3. L-Leucine:2-oxoglutarate aminotransferase, EC 2.6.1.42, 2.6.1.6, 2.6.1.67
   4-methyl-2-oxopentanoate + L-glutamate <-> L-leucine zwitterion + 2-oxoglutarate  (intracellular)
   Genes: Bcat [Dwil_GK25289]

Subsystem: Glucosinolate biosynthesis